One subsystem of EMBL GEMs Desulfosporosinus meridiei DSM 13257, a genome-scale metabolic model of Desulfosporosinus meridiei DSM 13257: 3 reactions and 2 genes.
The model file names no subsystems; reactions are grouped by the subsystem or pathway that their identifiers have in BiGG, VMH, KEGG or MetaCyc, so a group may be only a fragment of its pathway.

reaction | equation | compartment | EC | gene rule | PMID
L-2,3,4,5-tetrahydrodipicolinate N2-acetyltransferase | Acetyl-CoA + H2O + 2,3,4,5-Tetrahydrodipicolinate → CoA + N-Acetyl-L-2-amino-6-oxopimelate | cytosol | 2.3.1.89 | WP_014904855.1 | -
E N-acetyl-L,L-diaminopimelate aminotransferase | L-Glutamate + N-Acetyl-L-2-amino-6-oxopimelate ⇌ 2-Oxoglutarate + N6-Acetyl-LL-2,6-diaminoheptanedioate | cytosol | 2.6.1.- | WP_014901273.1 | -
N-acetyl-L,L-diaminopimelate deacetylase | H2O + N6-Acetyl-LL-2,6-diaminoheptanedioate ⇌ LL-2,6-Diaminoheptanedioate + Acetate | cytosol | 3.5.1.47 | - | -

Genes: WP_014901273.1, WP_014904855.1

Subsystem: Lysine biosynthesis